Organism: Quercus lobata
Source: MapMan bin assignment (PLAZA 5.0)

Genes assigned to this bin (4):
LOC115978627, ARG1, LOC115982992, QL04p022971

MapMan bin: External stimuli response > gravity > sensing and signalling > signalling protein factor (ARG1)
Identifier: 26.3.1.7
Parent bin: External stimuli response > gravity > sensing and signalling
